Acetyl-CoA biosynthesis in Paenibacillus paeoniae

Class: Metabolic intermediate biosynthesis. Proteins placed by automatic annotation (unreviewed entries).

Sub-pathway: acetyl-CoA from acetate
Step 1 of 2: acetate kinase (EC 2.7.2.1). Genes: ackA (DX130_09465, A0A371PM01)
  acetate + ATP = acetyl phosphate + ADP [RHEA:11352]
